One subsystem of EMBL GEMs Prevotella oryzae DSM 17970, a genome-scale metabolic model of Prevotella oryzae DSM 17970: 4 reactions and 3 genes.
The model file names no subsystems; reactions are grouped by the subsystem or pathway that their identifiers have in BiGG, VMH, KEGG or MetaCyc, so a group may be only a fragment of its pathway.

reaction | equation | compartment | EC | gene rule | PMID
Malic enzyme (NADP) | L-Malate + NADP+ → CO2 + NADPH + Pyruvate | cytosol | 1.1.1.40 | WP_036877593.1 | -
Inorganic diphosphatase | H2O + Diphosphate → H+ + 2 Phosphate | cytosol | 3.6.1.1 | WP_036875969.1 | -
Inorganic triphosphatase | H2O + Inorganic triphosphate → H+ + Phosphate + Diphosphate | cytosol | 3.6.1.25 | WP_036875969.1 | -
Phosphoenolpyruvate carboxykinase | ATP + Oxaloacetate → ADP + CO2 + Phosphoenolpyruvate | cytosol | 4.1.1.49 | WP_036879614.1 | -

Genes: WP_036877593.1, WP_036875969.1, WP_036879614.1

Subsystem: Anaplerotic Reactions